MapMan bin: Cell wall organisation > cutin and suberin > cuticular lipid formation > fatty acyl omega-hydroxylase (CYP86A)
Species: Carpinus fangiana
Database: MapMan bin assignment (PLAZA 5.0)
Identifier: 21.9.1.1
Parent bin: Cell wall organisation > cutin and suberin > cuticular lipid formation

Genes assigned to this bin (3):
- Cfa003908
- Cfa011663
- Cfa012212
